A KEGG organism pathway
Organism: Microaceticoccus formicicus (Prokaryotes > Bacteria > other Bacillota > Microaceticoccus)
Derived from the reference map by orthology, which does not show that the pathway is active here.
Only part of this genome's gene assignments is listed here.

Reactions:
- Acyl phosphate + sn-Glycerol 3-phosphate => 1-Acyl-sn-glycerol 3-phosphate. Acyl phosphate + sn-Glycerol 3-phosphate <=> 1-Acyl-sn-glycerol 3-phosphate + Orthophosphate (R12241, EC 2.3.1.275). Catalysed by acyl phosphate:glycerol-3-phosphate acyltransferase: plsY (VZL98_06115).
- 1,2-Diacyl-sn-glycerol => 1,2-Diacyl-3-alpha-D-glucosyl-sn-glycerol. UDP-glucose + 1,2-Diacyl-sn-glycerol <=> UDP + 1,2-Diacyl-3-alpha-D-glucosyl-sn-glycerol (R10850, EC 2.4.1.337). Catalysed by 1,2-diacylglycerol 3-alpha-glucosyltransferase: VZL98_07655.
- Acyl-[acyl-carrier protein] => Acyl phosphate. Acyl-[acyl-carrier protein] + Orthophosphate <=> Acyl phosphate + Acyl-carrier protein (R12240, EC 2.3.1.274). Catalysed by phosphate acyltransferase: plsX (VZL98_05355).

Name of this pathway: Glycerolipid metabolism - Microaceticoccus formicicus
KEGG pathway mfom00561
Class: Metabolism > Lipid metabolism
